A KEGG organism pathway
Organism: Paracoccus sediminicola (Prokaryotes > Bacteria > Alphaproteobacteria > Paracoccus)
Derived from the reference map by orthology, which does not show that the pathway is active here.
Only part of this genome's gene assignments is listed here.

[Reaction sequence 1 (genes listed for only part of it)]
1. L-Glutamate => L-Glutamyl 5-phosphate. ATP + L-Glutamate <=> ADP + L-Glutamyl 5-phosphate (R00239, EC 2.7.2.11). Catalysed by glutamate 5-kinase: proB (PAF18_05020).
2. L-Glutamyl 5-phosphate => L-Glutamate 5-semialdehyde. Reaction R03313.
3. L-Glutamate 5-semialdehyde <=> (S)-1-Pyrroline-5-carboxylate. L-Glutamate 5-semialdehyde <=> (S)-1-Pyrroline-5-carboxylate + H2O (R03314). Non-enzymatic.
4. (S)-1-Pyrroline-5-carboxylate <=> L-Proline. L-Proline + NADP+ <=> (S)-1-Pyrroline-5-carboxylate + NADPH + H+ (R01251, EC 1.5.1.2). Catalysed by pyrroline-5-carboxylate reductase: proC (PAF18_09050).

[Reaction sequence 2]
1. L-Proline => (S)-1-Pyrroline-5-carboxylate. L-Proline + Quinone <=> (S)-1-Pyrroline-5-carboxylate + Hydroquinone (R01253, EC 1.5.5.2). Catalysed by RHH-type transcriptional regulator, proline utilization regulon repressor / proline dehydrogenase / delta 1-pyrroline-5-carboxylate dehydrogenase: putA (PAF18_11215).
2. (S)-1-Pyrroline-5-carboxylate <=> L-Glutamate 5-semialdehyde. L-Glutamate 5-semialdehyde <=> (S)-1-Pyrroline-5-carboxylate + H2O (R03314). Non-enzymatic.
3. L-Glutamate 5-semialdehyde => L-Glutamate. L-Glutamate 5-semialdehyde + NADP+ + H2O <=> L-Glutamate + NADPH + H+ (R13148, EC 1.2.1.88). Catalysed by RHH-type transcriptional regulator, proline utilization regulon repressor / proline dehydrogenase / delta 1-pyrroline-5-carboxylate dehydrogenase: putA.

[Further reactions]
- Agmatine => Putrescine. Agmatine + H2O <=> Putrescine + Urea (R01157, EC 3.5.3.11). Catalysed by agmatinase: speB (PAF18_02390).
- N4-Acetylaminobutanal => 4-Acetamidobutanoate. N4-Acetylaminobutanal + NAD+ + H2O <=> 4-Acetamidobutanoate + NADH + H+ (R05050, EC 1.2.1.3). Catalysed by aldehyde dehydrogenase (NAD+): PAF18_11075.
- (S)-1-Pyrroline-5-carboxylate <=> L-Proline. L-Proline + NAD+ <=> (S)-1-Pyrroline-5-carboxylate + NADH + H+ (R01248, EC 1.5.1.2). Catalysed by pyrroline-5-carboxylate reductase: proC.
- L-Ornithine => Putrescine. L-Ornithine <=> Putrescine + CO2 (R00670, EC 4.1.1.17). Catalysed by ornithine decarboxylase: PAF18_15400.
- 4-Aminobutyraldehyde => 4-Aminobutanoate. 4-Aminobutyraldehyde + NADP+ + H2O <=> 4-Aminobutanoate + NADPH + H+ (R01986, EC 1.2.1.3). Catalysed by aldehyde dehydrogenase (NAD+): PAF18_11075.
- 4-Aminobutyraldehyde => 4-Aminobutanoate. 4-Aminobutyraldehyde + NAD+ + H2O <=> 4-Aminobutanoate + NADH + H+ (R02549, EC 1.2.1.3). Catalysed by aldehyde dehydrogenase (NAD+): PAF18_11075.
- Carboxyspermidine => Spermidine. Carboxyspermidine <=> Spermidine + CO2 (R09081, EC 4.1.1.96). Catalysed by carboxynorspermidine decarboxylase: nspC (PAF18_01250).
- N-Methylhydantoin <=> N-Carbamoylsarcosine. ATP + N-Methylhydantoin + 2 H2O <=> ADP + Orthophosphate + N-Carbamoylsarcosine (R03187, EC 3.5.2.14). Catalysed by N-methylhydantoinase B: PAF18_02065.
- L-Glutamate 5-semialdehyde => L-Glutamate. L-Glutamate 5-semialdehyde + NAD+ + H2O <=> L-Glutamate + NADH + H+ (R00245, EC 1.2.1.88). Catalysed by RHH-type transcriptional regulator, proline utilization regulon repressor / proline dehydrogenase / delta 1-pyrroline-5-carboxylate dehydrogenase: putA.
- (S)-1-Pyrroline-5-carboxylate => L-Glutamate. (S)-1-Pyrroline-5-carboxylate + NAD+ + 2 H2O <=> L-Glutamate + NADH + H+ (R00707, EC 1.2.1.88). Catalysed by RHH-type transcriptional regulator, proline utilization regulon repressor / proline dehydrogenase / delta 1-pyrroline-5-carboxylate dehydrogenase: putA.
- L-1-Pyrroline-3-hydroxy-5-carboxylate => Hydroxyproline. Hydroxyproline + NAD+ <=> L-1-Pyrroline-3-hydroxy-5-carboxylate + NADH + H+ (R03291, EC 1.5.1.2). Catalysed by pyrroline-5-carboxylate reductase: proC.
- L-1-Pyrroline-3-hydroxy-5-carboxylate => Hydroxyproline. Hydroxyproline + NADP+ <=> L-1-Pyrroline-3-hydroxy-5-carboxylate + NADPH + H+ (R03293, EC 1.5.1.2). Catalysed by pyrroline-5-carboxylate reductase: proC.
- L-4-Hydroxyglutamate semialdehyde => L-erythro-4-Hydroxyglutamate. L-erythro-4-Hydroxyglutamate + NADH + H+ <=> L-4-Hydroxyglutamate semialdehyde + NAD+ + H2O (R05051, EC 1.2.1.88). Catalysed by RHH-type transcriptional regulator, proline utilization regulon repressor / proline dehydrogenase / delta 1-pyrroline-5-carboxylate dehydrogenase: putA.
- L-erythro-4-Hydroxyglutamate => (4R)-4-Hydroxy-2-oxoglutarate. L-erythro-4-Hydroxyglutamate + 2-Oxoglutarate <=> (4R)-4-Hydroxy-2-oxoglutarate + L-Glutamate (R05052, EC 2.6.1.1). Catalysed by aspartate aminotransferase: PAF18_08090.
- L-1-Pyrroline-3-hydroxy-5-carboxylate => L-erythro-4-Hydroxyglutamate. L-1-Pyrroline-3-hydroxy-5-carboxylate + NAD+ + 2 H2O <=> L-erythro-4-Hydroxyglutamate + NADH + H+ (R04444, EC 1.2.1.88). Catalysed by RHH-type transcriptional regulator, proline utilization regulon repressor / proline dehydrogenase / delta 1-pyrroline-5-carboxylate dehydrogenase: putA.
- L-1-Pyrroline-3-hydroxy-5-carboxylate => L-erythro-4-Hydroxyglutamate. L-1-Pyrroline-3-hydroxy-5-carboxylate + NADP+ + 2 H2O <=> L-erythro-4-Hydroxyglutamate + NADPH + H+ (R04445, EC 1.2.1.88). Catalysed by RHH-type transcriptional regulator, proline utilization regulon repressor / proline dehydrogenase / delta 1-pyrroline-5-carboxylate dehydrogenase: putA.
- Peptide => L-Proline. Peptide + H2O <=> L-Proline + Peptide (R00135, EC 3.4.11.5). Catalysed by proline iminopeptidase: pip (PAF18_13135).
- Carboxynorspermidine => Norspermidine. Carboxynorspermidine <=> Norspermidine + CO2 (R09082, EC 4.1.1.96). Catalysed by carboxynorspermidine decarboxylase: nspC.

This pathway is Arginine and proline metabolism - Paracoccus sediminicola.
KEGG pathway pdim00330
Class: Metabolism > Amino acid metabolism

[Modules complete in this genome]
- Polyamine biosynthesis, arginine => ornithine => putrescine (M00134)
- Proline biosynthesis, glutamate => proline (M00015)
- Proline degradation, proline => glutamate (M00970)
